Propanoyl-CoA degradation in Macaca nemestrina

Class: Metabolic intermediate metabolism. Proteins placed by automatic annotation (unreviewed entries).

Sub-pathway: succinyl-CoA from propanoyl-CoA
Step 1 of 3: propionyl-CoA carboxylase (EC 6.4.1.3). Genes: ENSMNEG00000045261.1 (A0A2K6EBH6)
  propanoyl-CoA + hydrogencarbonate + ATP = (S)-methylmalonyl-CoA + ADP + phosphate + H(+) [RHEA:23720]
  butanoyl-CoA + hydrogencarbonate + ATP = (2S)-ethylmalonyl-CoA + ADP + phosphate + H(+) [RHEA:59520]
